UMP biosynthesis via de novo pathway in Chenopodium quinoa

Class: Pyrimidine metabolism. Proteins placed by automatic annotation (unreviewed entries).

Sub-pathway: (S)-dihydroorotate from bicarbonate
Step 1 of 3: carbamoyl-phosphate synthase (ammonia) (EC 6.3.4.16). Genes: LOC110713923 (A0A803KZ25), LOC110685368 (A0A803MQ22)
  hydrogencarbonate + NH4(+) + 2 ATP = carbamoyl phosphate + 2 ADP + phosphate + 2 H(+) [RHEA:18029]
Step 2 of 3: aspartate carbamoyltransferase (EC 2.1.3.2). Genes: LOC110720919 (A0A803LY31)
  carbamoyl phosphate + L-aspartate = N-carbamoyl-L-aspartate + phosphate + H(+) [RHEA:20013]
Step 3 of 3: dihydroorotase (EC 3.5.2.3). Genes: LOC110738156 (A0A803LG05)
  (S)-dihydroorotate + H2O = N-carbamoyl-L-aspartate + H(+) [RHEA:24296]

Sub-pathway: orotate from (S)-dihydroorotate (quinone route)
Step 1 of 1: dihydroorotate dehydrogenase (quinone) (EC 1.3.5.2). Genes: AUR62002708 (A0A803KUK0), AUR62030167 (A0A803MIS1)
  (S)-dihydroorotate + a quinone = orotate + a quinol [RHEA:30187]

Sub-pathway: UMP from orotate
Step 2 of 2: orotidine-5'-phosphate decarboxylase (EC 4.1.1.23); orotate phosphoribosyltransferase (EC 2.4.2.10). Genes: AUR62001997 (A0A803KSI9), LOC110738368 (A0A803MYC0)
  orotidine 5'-phosphate + H(+) = UMP + CO2 [RHEA:11596]
  orotidine 5'-phosphate + diphosphate = orotate + 5-phospho-alpha-D-ribose 1-diphosphate [RHEA:10380]

Not placed at a step:
Other members. Genes: AUR62003806 (A0A803KXP7), AUR62011723 (A0A803LEW7), AUR62011776 (A0A803LF20), AUR62024621 (A0A803M7F6), AUR62036776 (A0A803MX46), AUR62041872 (A0A803N7W8)
